A KEGG organism pathway
Organism: Manis javanica (Malayan pangolin) (Eukaryotes > Animals > Mammals > Pholidota)
The steps and any description are KEGG's general ones. This genome's genes are matched to them by orthology.

Reaction sequence 1
(1) GTP => Formamidopyrimidine nucleoside triphosphate. GTP + H2O <=> Formamidopyrimidine nucleoside triphosphate (R00428, EC 3.5.4.16). Catalysed by GTP cyclohydrolase IA: GCH1 (108390056).
(2) Formamidopyrimidine nucleoside triphosphate => 2,5-Diaminopyrimidine nucleoside triphosphate. Formamidopyrimidine nucleoside triphosphate + H2O <=> 2,5-Diaminopyrimidine nucleoside triphosphate + Formate (R05046, EC 3.5.4.16). Catalysed by GTP cyclohydrolase IA: GCH1.
(3) 2,5-Diaminopyrimidine nucleoside triphosphate <=> 2,5-Diamino-6-(5'-triphosphoryl-3',4'-trihydroxy-2'-oxopentyl)-amino-4-oxopyrimidine (R05048, EC 3.5.4.16). Catalysed by GTP cyclohydrolase IA: GCH1.
(4) 2,5-Diamino-6-(5'-triphosphoryl-3',4'-trihydroxy-2'-oxopentyl)-amino-4-oxopyrimidine => 7,8-Dihydroneopterin 3'-triphosphate. 7,8-Dihydroneopterin 3'-triphosphate + H2O <=> 2,5-Diamino-6-(5'-triphosphoryl-3',4'-trihydroxy-2'-oxopentyl)-amino-4-oxopyrimidine (R04639, EC 3.5.4.16). Catalysed by GTP cyclohydrolase IA: GCH1.
(5) 7,8-Dihydroneopterin 3'-triphosphate => 6-Pyruvoyltetrahydropterin. 7,8-Dihydroneopterin 3'-triphosphate <=> 6-Pyruvoyltetrahydropterin + Triphosphate (R04286, EC 4.2.3.12). Catalysed by 6-pyruvoyltetrahydropterin/6-carboxytetrahydropterin synthase: 108392590, PTS (108401540).
(6) 6-Pyruvoyltetrahydropterin => Tetrahydrobiopterin. Tetrahydrobiopterin + 2 NADP+ <=> 6-Pyruvoyltetrahydropterin + 2 NADPH + 2 H+ (R08208, EC 1.1.1.153). Catalysed by sepiapterin reductase: SPR (108386896).

Reaction sequence 2
(1) GTP => (8S)-3',8-Cyclo-7,8-dihydroguanosine 5'-triphosphate. GTP + S-Adenosyl-L-methionine + Reduced acceptor <=> (8S)-3',8-Cyclo-7,8-dihydroguanosine 5'-triphosphate + 5'-Deoxyadenosine + L-Methionine + Acceptor (R09394, EC 4.1.99.22). Catalysed by GTP 3',8-cyclase / cyclic pyranopterin monophosphate synthase: MOCS1 (108396800).
(2) (8S)-3',8-Cyclo-7,8-dihydroguanosine 5'-triphosphate => Precursor Z. (8S)-3',8-Cyclo-7,8-dihydroguanosine 5'-triphosphate + H2O <=> Precursor Z + Diphosphate (R11372, EC 4.6.1.17). Catalysed by GTP 3',8-cyclase / cyclic pyranopterin monophosphate synthase: MOCS1.
(3) Precursor Z => Molybdopterin. Precursor Z + 2 Thiocarboxy-[sulfur-carrier protein] <=> Molybdopterin + 2 Sulfur-carrier protein (R09395, EC 2.8.1.12). Catalysed by molybdopterin synthase catalytic subunit: MOCS2 (108386297).
(4) Molybdopterin => Adenylated molybdopterin. ATP + Molybdopterin <=> Diphosphate + Adenylated molybdopterin (R09726, EC 2.7.7.75). Catalysed by gephyrin: GPHN (108385582).
(5) Adenylated molybdopterin => Molybdoenzyme molybdenum cofactor. Adenylated molybdopterin + Molybdate <=> Molybdoenzyme molybdenum cofactor + AMP + H2O (R09735, EC 2.10.1.1). Catalysed by gephyrin: GPHN.

Reaction sequence 3 (genes listed for only part of it)
(1) GTP => Formamidopyrimidine nucleoside triphosphate. Reaction R00428 (GCH1), as in step 1 of reaction sequence 1.
(2) Formamidopyrimidine nucleoside triphosphate => 2,5-Diaminopyrimidine nucleoside triphosphate. Reaction R05046 (GCH1), as in step 2 of reaction sequence 1.
(3) 2,5-Diaminopyrimidine nucleoside triphosphate => 2,5-Diamino-6-(5'-triphosphoryl-3',4'-trihydroxy-2'-oxopentyl)-amino-4-oxopyrimidine. Reaction R05048 (GCH1), as in step 3 of reaction sequence 1.
(4) 2,5-Diamino-6-(5'-triphosphoryl-3',4'-trihydroxy-2'-oxopentyl)-amino-4-oxopyrimidine => 7,8-Dihydroneopterin 3'-triphosphate. Reaction R04639 (GCH1), as in step 4 of reaction sequence 1.
(5) 7,8-Dihydroneopterin 3'-triphosphate => Dihydroneopterin phosphate. Reaction R04638. No gene is listed for this step.
(6) Dihydroneopterin phosphate => 7,8-Dihydroneopterin. Reaction R04621. No gene is listed for this step.
* Alternative to steps 5-6: 7,8-Dihydroneopterin 3'-triphosphate => 7,8-Dihydroneopterin. 7,8-Dihydroneopterin 3'-triphosphate + 3 H2O <=> 7,8-Dihydroneopterin + 3 Orthophosphate (R04620, EC 3.1.3.1). Catalysed by alkaline phosphatase: ALPI (108383722), ALPL (108391526).
(7) 7,8-Dihydroneopterin => 6-(Hydroxymethyl)-7,8-dihydropterin. Reaction R03504. No gene is listed for this step.
(8) 6-(Hydroxymethyl)-7,8-dihydropterin => 6-Hydroxymethyl-7,8-dihydropterin diphosphate. Reaction R03503. No gene is listed for this step.
(9) From the product of step 7: 6-(Hydroxymethyl)-7,8-dihydropterin => Dihydropteroate. Reaction R03066. No gene is listed for this step.
(10) From the product of step 8: 6-Hydroxymethyl-7,8-dihydropterin diphosphate => Dihydropteroate. Reaction R03067. No gene is listed for this step.
(11) Dihydropteroate => Dihydrofolate. ATP + Dihydropteroate + L-Glutamate <=> ADP + Orthophosphate + Dihydrofolate (R02237, EC 6.3.2.17). Catalysed by folylpolyglutamate synthase: FPGS (108397972).
(12) Dihydrofolate <=> Tetrahydrofolate. Tetrahydrofolate + NAD+ <=> Dihydrofolate + NADH + H+ (R00936, EC 1.5.1.3). Catalysed by dihydrofolate reductase: DHFR (108396455). Alternatively: Tetrahydrofolate + NADP+ <=> Dihydrofolate + NADPH + H+ (R00939, EC 1.5.1.3). Catalysed by dihydrofolate reductase: DHFR.

Further reactions
* 7,8-Dihydroneopterin 3'-triphosphate => 6-Carboxy-5,6,7,8-tetrahydropterin. 7,8-Dihydroneopterin 3'-triphosphate + H2O <=> 6-Carboxy-5,6,7,8-tetrahydropterin + Acetaldehyde + Triphosphate (R09959, EC 4.1.2.50). Catalysed by 6-pyruvoyltetrahydropterin/6-carboxytetrahydropterin synthase: 108392590, PTS.
* Dihydrofolate <=> Folate. Dihydrofolate + NAD+ <=> Folate + NADH + H+ (R02235, EC 1.5.1.3). Catalysed by dihydrofolate reductase: DHFR.
* Folate => Tetrahydrofolate. Tetrahydrofolate + 2 NAD+ <=> Folate + 2 NADH + 2 H+ (R00937, EC 1.5.1.3). Catalysed by dihydrofolate reductase: DHFR.
* Tetrahydrofolate <=> THF-L-glutamate. ATP + Tetrahydrofolate + L-Glutamate <=> ADP + Orthophosphate + THF-L-glutamate (R00942, EC 6.3.2.17). Catalysed by folylpolyglutamate synthase: FPGS.
* Folate => Tetrahydrofolate. Tetrahydrofolate + 2 NADP+ <=> Folate + 2 NADPH + 2 H+ (R00940, EC 1.5.1.3). Catalysed by dihydrofolate reductase: DHFR.
* Dihydrofolate <=> Folate. Dihydrofolate + NADP+ <=> Folate + NADPH + H+ (R02236, EC 1.5.1.3). Catalysed by dihydrofolate reductase: DHFR.
* 6-Pyruvoyltetrahydropterin => 6-Lactoyl-5,6,7,8-tetrahydropterin. 6-Lactoyl-5,6,7,8-tetrahydropterin + NADP+ <=> 6-Pyruvoyltetrahydropterin + NADPH + H+ (R04285, EC 1.1.1.184, 1.1.1.21). Catalysed by aldehyde reductase: AKR1B1 (108400068); carbonyl reductase 1: 108383622, 108386803, 108389208, 108396123, 108396124, 108396125, 108405052, 108405882, 108405883, 108408249, 118971736, 140848374.
* 6-Lactoyl-5,6,7,8-tetrahydropterin => Tetrahydrobiopterin. Tetrahydrobiopterin + NADP+ <=> 6-Lactoyl-5,6,7,8-tetrahydropterin + NADPH + H+ (R01813, EC 1.1.1.153). Catalysed by sepiapterin reductase: SPR.
* Tetrahydrobiopterin => 4a-Hydroxytetrahydrobiopterin. L-Phenylalanine + Tetrahydrobiopterin + Oxygen <=> L-Tyrosine + 4a-Hydroxytetrahydrobiopterin (R07211, EC 1.14.16.1). Catalysed by phenylalanine-4-hydroxylase: PAH (108398602).
* 4a-Hydroxytetrahydrobiopterin => Dihydrobiopterin. 4a-Hydroxytetrahydrobiopterin <=> Dihydrobiopterin + H2O (R04734, EC 4.2.1.96). Catalysed by 4a-hydroxytetrahydrobiopterin dehydratase: PCBD1 (108398008).
* Dihydrobiopterin <=> Tetrahydrobiopterin. Dihydrobiopterin + NADH + H+ <=> Tetrahydrobiopterin + NAD+ (R01793, EC 1.5.1.34). Catalysed by dihydropteridine reductase: QDPR (108400142).
* Tetrahydrobiopterin => 4a-Hydroxytetrahydrobiopterin. L-Tyrosine + Tetrahydrobiopterin + Oxygen <=> 3,4-Dihydroxy-L-phenylalanine + 4a-Hydroxytetrahydrobiopterin (R07212, EC 1.14.16.2). Catalysed by tyrosine 3-monooxygenase: TH (108402611).
* Tetrahydrobiopterin => 4a-Hydroxytetrahydrobiopterin. L-Tryptophan + Tetrahydrobiopterin + Oxygen <=> 5-Hydroxy-L-tryptophan + 4a-Hydroxytetrahydrobiopterin (R07213, EC 1.14.16.4). Catalysed by tryptophan 5-monooxygenase: TPH2 (108400665), TPH1 (108404860).
* Dihydrobiopterin <=> Tetrahydrobiopterin. Dihydrobiopterin + NADPH + H+ <=> Tetrahydrobiopterin + NADP+ (R01794, EC 1.5.1.34). Catalysed by dihydropteridine reductase: QDPR.
* 7,8-Dihydrobiopterin => Tetrahydrobiopterin. Tetrahydrobiopterin + NADP+ <=> 7,8-Dihydrobiopterin + NADPH + H+ (R11765, EC 1.5.1.3). Catalysed by dihydrofolate reductase: DHFR.
* Sepiapterin => 7,8-Dihydrobiopterin. 7,8-Dihydrobiopterin + NADP+ <=> Sepiapterin + NADPH + H+ (R02975, EC 1.1.1.153, 1.1.1.184). Catalysed by sepiapterin reductase: SPR; carbonyl reductase 1: 108383622, 108386803, 108389208, 108396123, 108396124, 108396125, 108405052, 108405882, 108405883, 108408249, 118971736, 140848374.
* 6-Pyruvoyltetrahydropterin => 6-(1'-Hydroxy-2'-oxopropyl)-tetrahydropterin. 6-(1'-Hydroxy-2'-oxopropyl)-tetrahydropterin + NADP+ <=> 6-Pyruvoyltetrahydropterin + NADPH + H+ (R11763, EC 1.1.1.153, 1.1.1.213). Catalysed by sepiapterin reductase: SPR; aldo-keto reductase family 1 member C3: 108384939, 108393830, 108407235, 108407237, 108407238, 140847881.
* 6-(1'-Hydroxy-2'-oxopropyl)-tetrahydropterin => Tetrahydrobiopterin. Tetrahydrobiopterin + NADP+ <=> 6-(1'-Hydroxy-2'-oxopropyl)-tetrahydropterin + NADPH + H+ (R11764, EC 1.1.1.21). Catalysed by aldehyde reductase: AKR1B1.
* Molybdoenzyme molybdenum cofactor => Thio-molybdenum cofactor. Molybdoenzyme molybdenum cofactor + L-Cysteine + Reduced acceptor + H+ <=> Thio-molybdenum cofactor + L-Alanine + H2O + Acceptor (R11583, EC 2.8.1.9). Catalysed by molybdenum cofactor sulfurtransferase: MOCOS (108400427).
* THF-polyglutamate <=> THF-polyglutamate. ATP + THF-polyglutamate(n) + L-Glutamate <=> ADP + Orthophosphate + THF-polyglutamate(n+1) (R04241, EC 6.3.2.17). Catalysed by folylpolyglutamate synthase: FPGS.
* THF-polyglutamate => Tetrahydrofolate. THF-polyglutamate + (n-1) H2O <=> Tetrahydrofolate + (n-1) L-Glutamate (R04242, EC 3.4.19.9). Catalysed by gamma-glutamyl hydrolase: GGH (108385737).

The pathway described above: Folate biosynthesis - Manis javanica (Malayan pangolin)
KEGG pathway mjv00790
Class: Metabolism > Metabolism of cofactors and vitamins

Modules complete in this genome
* Tetrahydrobiopterin biosynthesis, GTP => BH4 (M00842)
* Molybdenum cofactor biosynthesis, GTP => molybdenum cofactor (M00880)
